(R)-mevalonate biosynthesis in Fonsecaea nubica

Class: Metabolic intermediate biosynthesis. Proteins placed by automatic annotation (unreviewed entries).

Sub-pathway: (R)-mevalonate from acetyl-CoA
Step 3 of 3: hydroxymethylglutaryl-CoA reductase (NADPH) (EC 1.1.1.34). Genes: AYO20_05361 (A0A178CZI9)
  (R)-mevalonate + 2 NADP(+) + CoA = (3S)-3-hydroxy-3-methylglutaryl-CoA + 2 NADPH + 2 H(+) [RHEA:15989]
